Protein homeostasis > protein quality control > Hsp60 chaperone system
Gossypium hirsutum, MapMan bin assignment (PLAZA 5.0)

Identifier: 19.1.7
Parent bin: Protein homeostasis > protein quality control
Child terms with annotated genes: Protein homeostasis > protein quality control > Hsp60 chaperone system > chaperone (Hsp60) (20); Protein homeostasis > protein quality control > Hsp60 chaperone system > Hsp60-co-chaperone (Hsp20) (5); Protein homeostasis > protein quality control > Hsp60 chaperone system > Hsp60-co-chaperone (Hsp10) (7)

Protein homeostasis > protein quality control > Hsp60 chaperone system > chaperone (Hsp60) (20):
- Gohir.A05G105800
- Gohir.A05G128400
- Gohir.A05G135300
- Gohir.A09G201800
- Gohir.A09G201900
- Gohir.A10G192400
- Gohir.A11G135200
- Gohir.A12G046600
- Gohir.A13G092900
- Gohir.A13G232000
- Gohir.D05G105900
- Gohir.D05G132900
- Gohir.D05G137300
- Gohir.D09G195700
- Gohir.D09G195800
- Gohir.D10G200300
- Gohir.D11G141400
- Gohir.D12G045600
- Gohir.D13G099600
- Gohir.D13G237600

Protein homeostasis > protein quality control > Hsp60 chaperone system > Hsp60-co-chaperone (Hsp20) (5):
Gohir.A06G078700 Gohir.A07G016300 Gohir.A09G207600 Gohir.D06G078000 Gohir.D07G016100

Protein homeostasis > protein quality control > Hsp60 chaperone system > Hsp60-co-chaperone (Hsp10) (7):
- Gohir.A08G008800
- Gohir.A08G140700
- Gohir.A09G108200
- Gohir.D07G176200
- Gohir.D08G018800
- Gohir.D08G161700
- Gohir.D09G105500
